Gut microbiome atlas model msp_0849: Pentose phosphate pathway
Organism: unclassified Alistipes (metagenomic species pangenome msp_0849)
14 reactions.
The model file names no subsystems; reactions are grouped by the subsystem or pathway that their identifiers have in BiGG, VMH, KEGG or MetaCyc, so a group may be only a fragment of its pathway.

reaction | equation | compartment | EC | gene rule | PMID
rxn00772: ATP:D-ribose 5-phosphotransferase | ATP + D-Ribose → ADP + ribose-5-phosphate | cytosol | 2.7.1.15 | - | -
rxn00770: ATP:D-ribose-5-phosphate pyrophosphotransferase | ATP + ribose-5-phosphate → AMP + PRPP | cytosol | 2.7.6.1 | - | -
rxn00777: D-Ribose-5-phosphate ketol-isomerase | ribose-5-phosphate ⇌ D-Ribulose5-phosphate | cytosol | 5.3.1.6 | - | -
rxn01116: D-Ribulose-5-phosphate 3-epimerase | D-Ribulose5-phosphate ⇌ D-Xylulose5-phosphate | cytosol | 5.1.3.1 | - | -
rxn00778: D-Ribose 1,5-phosphomutase | Ribose 1-phosphate ⇌ ribose-5-phosphate | cytosol | 5.4.2.2, 5.4.2.7 | - | -
rxn01108: beta-D-Glucose:NAD+ 1-oxoreductase | NAD + beta-D-Glucose ⇌ NADH + H+ + Gluconolactone | cytosol | 1.1.1.47 | - | -
rxn01109: beta-D-Glucose:NADP+ 1-oxoreductase | NADP + beta-D-Glucose ⇌ NADPH + H+ + Gluconolactone | cytosol | 1.1.1.47 | - | -
rxn01123: ATP:2-dehydro-3-deoxy-D-gluconate 6-phosphotransferase | ATP + 2-keto-3-deoxygluconate → ADP + 2-Keto-3-deoxy-6-phosphogluconate | cytosol | 2.7.1.45 | - | -
rxn03884: 2-dehydro-3-deoxy-D-gluconate-6-phosphate | 2-Keto-3-deoxy-6-phosphogluconate ⇌ Pyruvate + Glyceraldehyde3-phosphate | cytosol | 4.1.2.14 | - | -
rxn00784: 2-Deoxy-D-ribose-5-phosphate acetaldehyde-lyase | deoxyribose-5-phosphate ⇌ Acetaldehyde + Glyceraldehyde3-phosphate | cytosol | 4.1.2.4 | - | -
rxn01200: Sedoheptulose-7-phosphate:D-glyceraldehyde-3-phosphate | Glyceraldehyde3-phosphate + Sedoheptulose7-phosphate → ribose-5-phosphate + D-Xylulose5-phosphate | cytosol | 2.2.1.1 | - | -
rxn01333: Sedoheptulose-7-phosphate:D-glyceraldehyde-3-phosphate | Glyceraldehyde3-phosphate + Sedoheptulose7-phosphate ⇌ D-fructose-6-phosphate + D-Erythrose4-phosphate | cytosol | 2.2.1.2 | - | -
rxn01986: 2-Deoxy-D-ribose 1-phosphate 1,5-phosphomutase | deoxyribose-1-phosphate ⇌ deoxyribose-5-phosphate | cytosol | 5.4.2.7 | - | -
rxn01987: Deoxyribokinase | ADP + deoxyribose-5-phosphate ⇌ ATP + Thyminose | cytosol | 2.7.1.15 | - | -